Pathway: Two-component system - Methanoculleus chikugoensis
KEGG pathway mchk02020
Organism: Methanoculleus chikugoensis (Prokaryotes > Archaea > Methanobacteriota > Methanoculleus)
The steps and any description are KEGG's general ones. This genome's genes are matched to them by orthology.
Only part of this genome's gene assignments is listed here.
Class: Environmental Information Processing > Signal transduction

Two-component signal transduction systems enable bacteria to sense, respond, and adapt to changes in their environment or in their intracellular state. Each two-component system consists of a sensor protein-histidine kinase (HK) and a response regulator (RR). In the prototypical two-component pathway, the sensor HK phosphorylates its own conserved His residue in response to a signal(s) in the environment. Subsequently, the phosphoryl group of HK is transferred onto a specific Asp residue on the RR. The activated RR can then effect changes in cellular physiology, often by regulating gene expression. Two-component pathways thus often enable cells to sense and respond to stimuli by inducing changes in transcription.

[Interactions and regulation (reference wiring, genes placed by orthology)]
Potassium cation activates MchiMG62_10070 [kdpD].
The complex of MchiMG62_03640 [cheA]/MchiMG62_10720 [cheA] + MchiMG62_05230 [mcp] + MchiMG62_03660 [cheW] activates MchiMG62_10740 [cheY] and cheB by phosphorylation.
cheB inhibits MchiMG62_05230 [mcp] by demethylation.
MchiMG62_17110 [cheR] activates MchiMG62_05230 [mcp] by methylation.

[Genes]
MchiMG62_13840: hypothetical protein [K00425; EC 7.1.1.7]
MchiMG62_13860: hypothetical protein [K00425; EC 7.1.1.7]
MchiMG62_17110: chemotaxis protein CheR [K00575; EC 2.1.1.80]
MchiMG62_00920: acetyl-CoA acetyltransferase [K00626; EC 2.3.1.9]
kdpA (MchiMG62_10100): potassium-transporting ATPase potassium-binding subunit [K01546]
kdpB (MchiMG62_10090): potassium-transporting ATPase ATP-binding subunit [K01547; EC 7.2.2.6]
kdpC (MchiMG62_10080): potassium-transporting ATPase KdpC subunit [K01548]
MchiMG62_00370: UDP-N-acetylglucosamine 2-epimerase (non-hydrolyzing) [K01791; EC 5.1.3.14]
MchiMG62_16590: UDP-N-acetylglucosamine 2-epimerase (non-hydrolyzing) [K01791; EC 5.1.3.14]
MchiMG62_00220: glutamine synthetase [K01915; EC 6.3.1.2]
MchiMG62_04520: glutamine synthetase [K01915; EC 6.3.1.2]
MchiMG62_24440: glutamine synthetase [K01915; EC 6.3.1.2]
MchiMG62_00380: UDP-N-acetyl-D-mannosamine dehydrogenase [K02472; EC 1.1.1.336]
MchiMG62_18090: NDP-sugar dehydrogenase [K02472; EC 1.1.1.336]
MchiMG62_05230: hypothetical protein [K03406]
MchiMG62_03640: transcriptional regulator [K03407; EC 2.7.13.3]
MchiMG62_10720: chemotaxis protein CheA [K03407; EC 2.7.13.3]
MchiMG62_03660: hypothetical protein [K03408]
cheB (MchiMG62_10730): chemotaxis response regulator protein-glutamate methylesterase [K03412; EC 3.1.1.61, 3.5.1.44]
MchiMG62_10740: response regulator [K03413]
MchiMG62_19300: 2-(5''-triphosphoribosyl)-3'-dephosphocoenzyme-A synthase [K05966; EC 2.4.2.52]
cheB64H-2 (MchiMG62_24340): chemosensory pili system protein ChpB (putative protein-glutamate methylesterase) [K06597]
MchiMG62_10070: hypothetical protein [K07646; EC 2.7.13.3]
MchiMG62_02320: MFS transporter [K08177]
